Vancomycin resistance - Clavibacter michiganensis subsp. michiganensis
KEGG pathway cmi01502
Organism: Clavibacter michiganensis subsp. michiganensis (Prokaryotes > Bacteria > Actinomycetota > Clavibacter)
The steps and any description are KEGG's general ones. This genome's genes are matched to them by orthology.
Class: Human Diseases > Drug resistance: antimicrobial

Genes
  mraY (CMM_1862): phospho-N-acetylmuramoyl-pentapeptide-transferase [K01000; EC 2.7.8.13]
  alrA2 (CMM_2573): alanine racemase [K01775; EC 5.1.1.1]
  alrA1 (CMM_2574): alanine racemase [K01775; EC 5.1.1.1]
  ddlA (CMM_0263): D-alanine-D-alanine ligase [K01921; EC 6.3.2.4]
  ddlC (CMM_1346): D-alanine-D-alanine ligase [K01921; EC 6.3.2.4]
  ddlB (CMM_2970): D-alanine-D-alanine ligase [K01921; EC 6.3.2.4]
  murF (CMM_1863): UDP-N-acetylmuramoyl-tripeptide--D-alanyl-D-alanine ligase [K01929; EC 6.3.2.10]
  murG (CMM_1859): UDP-N-acetylglucosamine--N-acetylmuramyl-(pentapeptide) pyrophosphoryl-undecaprenol N-acetylglucosamine transferase [K02563; EC 2.4.1.227]
